XMP biosynthesis via de novo pathway in Flexibacter flexilis DSM 6793

Class: Purine metabolism. Proteins placed by automatic annotation (unreviewed entries).

Sub-pathway: XMP from IMP
Step 1 of 1: IMP dehydrogenase (EC 1.1.1.205). Genes: guaB (SAMN05421780_10294, A0A1I1F9Q1)
  IMP + NAD(+) + H2O = XMP + NADH + H(+) [RHEA:11708]
